Organism: Dactylococcopsis salina PCC 8305. Proteins placed by automatic annotation (unreviewed entries).

Sub-pathway: L-seryl-tRNA(Sec) from L-serine and tRNA(Sec)
Step 1 of 1: serine--tRNA ligase (EC 6.1.1.11). Genes: serS (Dacsa_2119, K9YW75)
  tRNA(Sec) + L-serine + ATP = L-seryl-tRNA(Sec) + AMP + diphosphate + H(+) [RHEA:42580]
  tRNA(Ser) + L-serine + ATP = L-seryl-tRNA(Ser) + AMP + diphosphate + H(+) [RHEA:12292]

Pathway: selenocysteinyl-tRNA(Sec) biosynthesis (aminoacyl-trna biosynthesis) in Dactylococcopsis salina PCC 8305.
